LPS core biosynthesis in Gillisia limnaea DSM 15749

Class: Bacterial outer membrane biogenesis. Proteins placed by automatic annotation (unreviewed entries).

Member: lipid IVA 3-deoxy-D-manno-octulosonic acid transferase (EC 2.4.99.12). Genes: Gilli_1249 (H2BWH4)
  lipid IVA (E. coli) + CMP-3-deoxy-beta-D-manno-octulosonate = alpha-Kdo-(2->6)-lipid IVA (E. coli) + CMP + H(+) [RHEA:28066]
